XMP biosynthesis via salvage pathway in Paenibacillus vortex V453

Class: Purine metabolism. Proteins placed by automatic annotation (unreviewed entries).

Sub-pathway: XMP from xanthine
Step 1 of 1: xanthine phosphoribosyltransferase (EC 2.4.2.22). Genes: xpt (PVOR_24499, A0A2R9SQ43), xpt (PVOR_05925, A0A2R9SZE2)
  XMP + diphosphate = xanthine + 5-phospho-alpha-D-ribose 1-diphosphate [RHEA:10800]
